Betaine biosynthesis via choline pathway in Thyridium curvatum

Class: Amine and polyamine biosynthesis. Proteins placed by automatic annotation (unreviewed entries).

Sub-pathway: betaine aldehyde from choline (monooxygenase route)
Step 1 of 1: choline monooxygenase (EC 1.14.15.7). Genes: E0L32_008603 (A0A507AV59), E0L32_007467 (A0A507B547)
  choline + 2 reduced [2Fe-2S]-[ferredoxin] + O2 + 2 H(+) = betaine aldehyde hydrate + 2 oxidized [2Fe-2S]-[ferredoxin] + H2O [RHEA:17769]
